Menaquinone biosynthesis in Bartonella fuyuanensis

Class: Quinol/quinone metabolism. Proteins placed by automatic annotation (unreviewed entries).

Sub-pathway: menaquinol from 1,4-dihydroxy-2-naphthoate
Step 2 of 2: demethylmenaquinone methyltransferase (EC 2.1.1.163); 2-methoxy-6-polyprenyl-1,4-benzoquinol methylase (EC 2.1.1.201). Genes: ubiE (GGR08_000201, A0A840DSH4)
  a 2-demethylmenaquinol + S-adenosyl-L-methionine = a menaquinol + S-adenosyl-L-homocysteine + H(+) [RHEA:42640]
  a 2-methoxy-6-(all-trans-polyprenyl)benzene-1,4-diol + S-adenosyl-L-methionine = a 5-methoxy-2-methyl-3-(all-trans-polyprenyl)benzene-1,4-diol + S-adenosyl-L-homocysteine + H(+) [RHEA:28286]
